L-alanine degradation via dehydrogenase pathway in Neobacillus bataviensis

Class: Amino-acid degradation. Proteins placed by automatic annotation (unreviewed entries).

Sub-pathway: NH(3) and pyruvate from L-alanine
Step 1 of 1: alanine dehydrogenase (EC 1.4.1.1). Genes: FB550_12567 (A0A561CFE6), FB550_104211 (A0A561DH25)
  L-alanine + NAD(+) + H2O = pyruvate + NH4(+) + NADH + H(+) [RHEA:18405]
